L-arabinose degradation via L-ribulose in Rodentibacter genomosp. 2

Class: Carbohydrate degradation. Proteins placed by automatic annotation (unreviewed entries).

Sub-pathway: D-xylulose 5-phosphate from L-arabinose (bacterial route)
Step 1 of 3: L-arabinose isomerase (EC 5.3.1.4). Genes: araA (BKK55_08050, A0A1V3JEB4)
  beta-L-arabinopyranose = L-ribulose [RHEA:14821]
